Isopentenyl diphosphate biosynthesis via DXP pathway in Sphingobacterium phlebotomi

Class: Isoprenoid biosynthesis. Proteins placed by automatic annotation (unreviewed entries).

Sub-pathway: isopentenyl diphosphate from 1-deoxy-D-xylulose 5-phosphate
Step 1 of 6: 1-deoxy-D-xylulose-5-phosphate reductoisomerase (EC 1.1.1.267). Genes: dxr (FXV77_18570, A0A5D4GVZ1)
  2-C-methyl-D-erythritol 4-phosphate + NADP(+) = 1-deoxy-D-xylulose 5-phosphate + NADPH + H(+) [RHEA:13717]
Step 2 of 6: 2-C-methyl-D-erythritol 4-phosphate cytidylyltransferase (EC 2.7.7.60). Genes: ispD (FXV77_13190, A0A5D4H3F9)
  2-C-methyl-D-erythritol 4-phosphate + CTP + H(+) = 4-CDP-2-C-methyl-D-erythritol + diphosphate [RHEA:13429]
Step 3 of 6: 4-(cytidine 5'-diphospho)-2-C-methyl-D-erythritol kinase (EC 2.7.1.148). Genes: ispE (FXV77_17150, A0A5D4GZI5)
  4-CDP-2-C-methyl-D-erythritol + ATP = 4-CDP-2-C-methyl-D-erythritol 2-phosphate + ADP + H(+) [RHEA:18437]
Step 4 of 6: 2-C-methyl-D-erythritol 2,4-cyclodiphosphate synthase (EC 4.6.1.12). Genes: ispF (FXV77_16705, A0A5D4H0S5)
  4-CDP-2-C-methyl-D-erythritol 2-phosphate = 2-C-methyl-D-erythritol 2,4-cyclic diphosphate + CMP [RHEA:23864]
Step 5 of 6: (E)-4-hydroxy-3-methylbut-2-enyl-diphosphate synthase (flavodoxin) (EC 1.17.7.3); (E)-4-hydroxy-3-methylbut-2-enyl-diphosphate synthase (ferredoxin) (EC 1.17.7.1). Genes: ispG (FXV77_16735, A0A5D4GZR4)
  (2E)-4-hydroxy-3-methylbut-2-enyl diphosphate + oxidized [flavodoxin] + H2O + 2 H(+) = 2-C-methyl-D-erythritol 2,4-cyclic diphosphate + reduced [flavodoxin] [RHEA:43604]
  (2E)-4-hydroxy-3-methylbut-2-enyl diphosphate + 2 oxidized [2Fe-2S]-[ferredoxin] + H2O = 2-C-methyl-D-erythritol 2,4-cyclic diphosphate + 2 reduced [2Fe-2S]-[ferredoxin] + H(+) [RHEA:26119]
